Cholesterol biosynthesis in Pheucticus melanocephalus

Class: Steroid biosynthesis. Proteins placed by automatic annotation (unreviewed entries).

Member: 7-dehydrocholesterol reductase (EC 1.3.1.21). Genes: Dhcr7 (PHEMEL_R11052, A0A7K7DD15)
  cholesterol + NADP(+) = 7-dehydrocholesterol + NADPH + H(+) [RHEA:23984]
  7-dehydrodesmosterol + NADPH + H(+) = desmosterol + NADP(+) [RHEA:46740]
Member: Delta(14)-sterol reductase (EC 1.3.1.70). Genes: Lbr (PHEMEL_R01297, A0A7K7DM57)
  4,4-dimethyl-8,14-cholestadien-3beta-ol + NADPH + H(+) = 4,4-dimethyl-5alpha-cholest-8-en-3beta-ol + NADP(+) [RHEA:46812]
  5alpha-cholest-8,14-dien-3beta-ol + NADPH + H(+) = 5alpha-cholest-8-en-3beta-ol + NADP(+) [RHEA:46456]
  4,4-dimethyl-5alpha-cholesta-8,24-dien-3beta-ol + NADP(+) = 4,4-dimethyl-5alpha-cholesta-8,14,24-trien-3beta-ol + NADPH + H(+) [RHEA:18561]
